A6JLG8
Organism: Rattus norvegicus (translated from human by orthology)
Identifier: A6JLG8

Regulation collected from pathway and interaction resources:
Myc (Myc proto-oncogene protein) induces transcription of A6JLG8 [ENCODE-proximal, Pavlidis2021; PMID 18628958]
Binding partners, no direction known: A6JLG8 [HINT, HPRD; PMID 12450384, 12755606, 20631005]